Pathway: Pentose phosphate pathway - Sinorhizobium sp. CCBAU 05631
KEGG pathway sino00030
Organism: Sinorhizobium sp. CCBAU 05631 (Prokaryotes > Bacteria > Alphaproteobacteria > Sinorhizobium)
Derived from the reference map by orthology, which does not show that the pathway is active here.
Class: Metabolism > Carbohydrate metabolism

The pentose phosphate pathway is a process of glucose turnover that produces NADPH as reducing equivalents and pentoses as essential parts of nucleotides. There are two different phases in the pathway. One is irreversible oxidative phase in which glucose-6P is converted to ribulose-5P by oxidative decarboxylation, and NADPH is generated. The other is reversible non-oxidative phase in which phosphorylated sugars are interconverted to generate xylulose-5P, ribulose-5P, and ribose-5P. Phosphoribosyl pyrophosphate (PRPP) formed from ribose-5P is an activated compound used in the biosynthesis of histidine and purine/pyrimidine nucleotides. This pathway map also shows the Entner-Doudoroff pathway where 6-P-gluconate is dehydrated and then cleaved into pyruvate and glyceraldehyde-3P.

Pentose phosphate pathway (Pentose phosphate cycle) (module M00004, complete in this genome)
Step 1: beta-D-Glucose 6-phosphate => D-Glucono-1,5-lactone 6-phosphate. beta-D-Glucose 6-phosphate + NADP+ <=> D-Glucono-1,5-lactone 6-phosphate + NADPH + H+ (R02736, EC 1.1.1.363, 1.1.1.49). Catalysed by glucose-6-phosphate 1-dehydrogenase: SS05631_c03660. Alternatively: beta-D-Glucose 6-phosphate + NAD+ <=> D-Glucono-1,5-lactone 6-phosphate + NADH + H+ (R10907, EC 1.1.1.363). Catalysed by glucose-6-phosphate 1-dehydrogenase: SS05631_c03660.
Step 2: D-Glucono-1,5-lactone 6-phosphate => 6-Phospho-D-gluconate. D-Glucono-1,5-lactone 6-phosphate + H2O <=> 6-Phospho-D-gluconate (R02035, EC 3.1.1.31). Catalysed by 6-phosphogluconolactonase: SS05631_c03650.
Step 3: 6-Phospho-D-gluconate => D-Ribulose 5-phosphate. 6-Phospho-D-gluconate + NADP+ <=> D-Ribulose 5-phosphate + CO2 + NADPH + H+ (R01528, EC 1.1.1.44). Catalysed by 6-phosphogluconate dehydrogenase: SS05631_c19650. Alternatively: 6-Phospho-D-gluconate + NAD+ <=> D-Ribulose 5-phosphate + CO2 + NADH + H+ (R10221, EC 1.1.1.343). Catalysed by 6-phosphogluconate dehydrogenase: SS05631_c19650.
Step 4: D-Ribulose 5-phosphate <=> D-Xylulose 5-phosphate (R01529, EC 5.1.3.1). Catalysed by ribulose-phosphate 3-epimerase: SS05631_c15940.
Step 5: From the product of step 3: D-Ribulose 5-phosphate <=> D-Ribose 5-phosphate. D-Ribose 5-phosphate <=> D-Ribulose 5-phosphate (R01056, EC 5.3.1.6). Catalysed by ribose 5-phosphate isomerase A: SS05631_c18600.
Step 6: D-Ribose 5-phosphate + D-Xylulose 5-phosphate <=> Sedoheptulose 7-phosphate + D-Glyceraldehyde 3-phosphate. Sedoheptulose 7-phosphate + D-Glyceraldehyde 3-phosphate <=> D-Ribose 5-phosphate + D-Xylulose 5-phosphate (R01641, EC 2.2.1.1). Catalysed by transketolase: SS05631_a42480, SS05631_a42490, SS05631_a48140, SS05631_a48150, SS05631_b52020, SS05631_b52030, SS05631_c32140.
Step 7: Sedoheptulose 7-phosphate + D-Glyceraldehyde 3-phosphate <=> D-Erythrose 4-phosphate + D-Fructose 6-phosphate (R08575, EC 2.2.1.2). Catalysed by transaldolase: SS05631_c30250, SS05631_c34850.
Step 8: D-Erythrose 4-phosphate + D-Xylulose 5-phosphate <=> D-Fructose 6-phosphate + D-Glyceraldehyde 3-phosphate. D-Fructose 6-phosphate + D-Glyceraldehyde 3-phosphate <=> D-Erythrose 4-phosphate + D-Xylulose 5-phosphate (R01067, EC 2.2.1.1). Catalysed by transketolase: SS05631_a42480, SS05631_a42490, SS05631_a48140, SS05631_a48150, SS05631_b52020, SS05631_b52030, SS05631_c32140.
Step 9: D-Fructose 6-phosphate <=> alpha-D-Glucose 6-phosphate. alpha-D-Glucose 6-phosphate <=> D-Fructose 6-phosphate (R13199, EC 5.3.1.9). Catalysed by glucose-6-phosphate isomerase: SS05631_c01190; glucose-6-phosphate isomerase, archaeal: SS05631_a42720.
Step 10: alpha-D-Glucose 6-phosphate <=> beta-D-Glucose 6-phosphate (R02739, EC 5.3.1.9). Catalysed by glucose-6-phosphate isomerase: SS05631_c01190; glucose-6-phosphate isomerase, archaeal: SS05631_a42720.

Entner-Doudoroff pathway, glucose-6P => glyceraldehyde-3P + pyruvate (module M00008, complete in this genome)
Step 1: beta-D-Glucose 6-phosphate => D-Glucono-1,5-lactone 6-phosphate. Reaction R02736 (SS05631_c03660), as in step 1 of module M00004.
Step 2: D-Glucono-1,5-lactone 6-phosphate => 6-Phospho-D-gluconate. Reaction R02035 (SS05631_c03650), as in step 2 of module M00004.
Step 3: 6-Phospho-D-gluconate => 2-Dehydro-3-deoxy-6-phospho-D-gluconate. 6-Phospho-D-gluconate <=> 2-Dehydro-3-deoxy-6-phospho-D-gluconate + H2O (R02036, EC 4.2.1.12). Catalysed by phosphogluconate dehydratase: SS05631_c03640.
Step 4: 2-Dehydro-3-deoxy-6-phospho-D-gluconate <=> D-Glyceraldehyde 3-phosphate + Pyruvate (R05605, EC 4.1.2.14). Catalysed by 2-dehydro-3-deoxyphosphogluconate aldolase / (4S)-4-hydroxy-2-oxoglutarate aldolase: SS05631_c27380.

Further reactions
D-Fructose 1,6-bisphosphate <=> D-Glyceraldehyde 3-phosphate. D-Fructose 1,6-bisphosphate <=> Glycerone phosphate + D-Glyceraldehyde 3-phosphate (R01068, EC 4.1.2.13). Catalysed by fructose-bisphosphate aldolase, class I: SS05631_c32180; fructose-bisphosphate aldolase, class II: SS05631_b58230.
D-Ribose 5-phosphate <=> 5-Phospho-alpha-D-ribose 1-diphosphate. ATP + D-Ribose 5-phosphate <=> AMP + 5-Phospho-alpha-D-ribose 1-diphosphate (R01049, EC 2.7.6.1). Catalysed by ribose-phosphate pyrophosphokinase: SS05631_c24180.
2-Dehydro-3-deoxy-D-gluconate => 2-Dehydro-3-deoxy-6-phospho-D-gluconate. ATP + 2-Dehydro-3-deoxy-D-gluconate <=> ADP + 2-Dehydro-3-deoxy-6-phospho-D-gluconate (R01541, EC 2.7.1.45). Catalysed by 2-dehydro-3-deoxygluconokinase: SS05631_c24760.
D-Xylulose 5-phosphate => D-Glyceraldehyde 3-phosphate. D-Xylulose 5-phosphate + Orthophosphate <=> Acetyl phosphate + D-Glyceraldehyde 3-phosphate + H2O (R01621, EC 4.1.2.9). Catalysed by xylulose-5-phosphate/fructose-6-phosphate phosphoketolase: SS05631_c17060, SS05631_c20830.
D-Fructose 6-phosphate <=> D-Fructose 1,6-bisphosphate. Diphosphate + D-Fructose 6-phosphate <=> Orthophosphate + D-Fructose 1,6-bisphosphate (R00764, EC 2.7.1.90). Catalysed by diphosphate-dependent phosphofructokinase: SS05631_c22640.
alpha-D-Glucose 6-phosphate <=> beta-D-Fructose 6-phosphate (R02740, EC 5.3.1.9). Catalysed by glucose-6-phosphate isomerase: SS05631_c01190; glucose-6-phosphate isomerase, archaeal: SS05631_a42720.
D-Gluconic acid => 6-Phospho-D-gluconate. ATP + D-Gluconic acid <=> ADP + 6-Phospho-D-gluconate (R01737, EC 2.7.1.12). Catalysed by gluconokinase: SS05631_b63560.
D-Glycerate => 2-Phospho-D-glycerate. D-Glycerate + ATP <=> 2-Phospho-D-glycerate + ADP (R08572, EC 2.7.1.165). Catalysed by glycerate 2-kinase: SS05631_b54300, SS05631_c37300.
D-Glucono-1,5-lactone => D-Gluconic acid. D-Glucono-1,5-lactone + H2O <=> D-Gluconic acid (R01519, EC 3.1.1.17). Catalysed by gluconolactonase: SS05631_b52480, SS05631_b63520.
D-Ribose <=> D-Ribose 5-phosphate. ATP + D-Ribose <=> ADP + D-Ribose 5-phosphate (R01051, EC 2.7.1.15). Catalysed by ribokinase: SS05631_b58820, SS05631_c00580.
alpha-D-Ribose 1-phosphate <=> D-Ribose 5-phosphate (R01057, EC 5.4.2.2, 5.4.2.7). Catalysed by phosphoglucomutase: SS05631_c33250; phosphopentomutase: SS05631_c38920; phosphomannomutase / phosphoglucomutase: SS05631_b58000, SS05631_c13920.
2-Deoxy-D-ribose 1-phosphate <=> 2-Deoxy-D-ribose 5-phosphate (R02749, EC 5.4.2.7). Catalysed by phosphopentomutase: SS05631_c38920.
2-Deoxy-D-ribose 5-phosphate <=> D-Glyceraldehyde 3-phosphate. 2-Deoxy-D-ribose 5-phosphate <=> D-Glyceraldehyde 3-phosphate + Acetaldehyde (R01066, EC 4.1.2.4). Catalysed by deoxyribose-phosphate aldolase: SS05631_b58850.
Deoxyribose <=> 2-Deoxy-D-ribose 5-phosphate. 2-Deoxy-D-ribose 5-phosphate + ADP <=> Deoxyribose + ATP (R02750, EC 2.7.1.15). Catalysed by ribokinase: SS05631_b58820, SS05631_c00580.
D-Glucose => D-Glucono-1,5-lactone. D-Glucose + Ubiquinone <=> D-Glucono-1,5-lactone + Ubiquinol (R06620, EC 1.1.5.2). Catalysed by quinoprotein glucose dehydrogenase: SS05631_c07150.
D-Ribose 1,5-bisphosphate => 5-Phospho-alpha-D-ribose 1-diphosphate. D-Ribose 1,5-bisphosphate + ATP <=> 5-Phospho-alpha-D-ribose 1-diphosphate + ADP (R06836, EC 2.7.4.23). Catalysed by ribose 1,5-bisphosphokinase: SS05631_b58420.

Compounds on the reference map, across all species
Pyruvate; D-Glucose; D-Fructose 6-phosphate; D-Ribose 5-phosphate; D-Glyceraldehyde 3-phosphate; 5-Phospho-alpha-D-ribose 1-diphosphate; D-Ribose; 3-Phospho-D-glycerate; D-Glucono-1,5-lactone; D-Ribulose 5-phosphate; 2-Dehydro-3-deoxy-D-gluconate; beta-D-Glucose; D-Xylulose 5-phosphate; D-Gluconic acid; D-Glycerate; D-Erythrose 4-phosphate; 6-Phospho-D-gluconate; D-Fructose 1,6-bisphosphate; D-Glyceraldehyde; alpha-D-Ribose 1-phosphate; 2-Phospho-D-glycerate; alpha-D-Glucose 6-phosphate; 2-Deoxy-D-ribose 1-phosphate; 2-Deoxy-D-ribose 5-phosphate; D-Ribose 1,5-bisphosphate; beta-D-Glucose 6-phosphate; D-Ribulose 1,5-bisphosphate; 6-Phospho-2-dehydro-D-gluconate; D-Glucono-1,5-lactone 6-phosphate; Deoxyribose; Sedoheptulose; 2-Amino-2-deoxy-D-gluconate; 2-Dehydro-3-deoxy-6-phospho-D-gluconate; Sedoheptulose 7-phosphate; D-arabino-Hex-3-ulose 6-phosphate; 2-Keto-D-gluconic acid; D-Glucosaminate-6-phosphate

Modules complete in this genome
Glucuronate degradation, glucuronate => pyruvate + glyceraldehyde-3P (M00061)
Pentose phosphate pathway (Pentose phosphate cycle) (M00004)
PRPP biosynthesis, ribose-5P => PRPP (M00005)
Pentose phosphate pathway, oxidative phase, glucose-6P => ribulose-5P (M00006)
Pentose phosphate pathway, non-oxidative phase, fructose-6P => ribose-5P (M00007)
Entner-Doudoroff pathway, glucose-6P => glyceraldehyde-3P + pyruvate (M00008)

Related pathways
Glycolysis / Gluconeogenesis; Pentose and glucuronate interconversions; Galactose metabolism; Purine metabolism; Pyrimidine metabolism; Histidine metabolism; Glyoxylate and dicarboxylate metabolism; Vitamin B6 metabolism
